Organism: Reinekea forsetii Hel1 31 D35, genome GCF_002795845.1 (Gammaproteobacteria); 22 of 26 orthologous groups of one pathway present.

- AlaS, Alanyl-tRNA synthetase (COG0013; EC 6.1.1.7): REIFOR_RS04875 (WP_100256502.1, 868 aa)
- ArgS, Arginyl-tRNA synthetase (COG0018; EC 6.1.1.19): REIFOR_RS14175 (WP_100258189.1, 561 aa)
- AspS, Aspartyl-tRNA synthetase (COG0173; EC 6.1.1.12): REIFOR_RS05100 (WP_100256535.1, 590 aa)
- CysS, Cysteinyl-tRNA synthetase (COG0215; EC 6.1.1.16): REIFOR_RS12705 (WP_100257920.1, 462 aa)
- GatA, Asp-tRNAAsn/Glu-tRNAGln amidotransferase A subunit or related amidase (COG0154; EC 6.3.5.7): REIFOR_RS01415 (WP_100255863.1, 598 aa), REIFOR_RS11445 (WP_100257685.1, 482 aa)
- GatB, Asp-tRNAAsn/Glu-tRNAGln amidotransferase B subunit (COG0064): REIFOR_RS11450 (WP_100257686.1, 477 aa)
- GatC, Asp-tRNAAsn/Glu-tRNAGln amidotransferase C subunit (COG0721): REIFOR_RS11440 (WP_100257684.1, 95 aa)
- GlyS, Glycyl-tRNA synthetase beta subunit (COG0751; EC 6.1.1.14): REIFOR_RS16480 (WP_319418066.1, 689 aa)
- GlyQ, Glycyl-tRNA synthetase alpha subunit (COG0752; EC 6.1.1.14): REIFOR_RS16485 (WP_227003715.1, 321 aa)
- HisS, Histidyl-tRNA synthetase (COG0124; EC 6.1.1.21): REIFOR_RS10215 (WP_100257460.1, 425 aa)
- IleS, Isoleucyl-tRNA synthetase (COG0060; EC 6.1.1.5): REIFOR_RS02050 (WP_100255979.1, 939 aa)
- LeuS, Leucyl-tRNA synthetase (COG0495; EC 6.1.1.4): REIFOR_RS04270 (WP_100256390.1, 859 aa)
- LysU, Lysyl-tRNA synthetase (class II) (COG1190; EC 6.1.1.6): REIFOR_RS10950 (WP_100257599.1, 505 aa)
- MetG, Methionyl-tRNA synthetase (COG0143; EC 6.1.1.10): REIFOR_RS07170 (WP_100256913.1, 698 aa)
- PheS, Phenylalanyl-tRNA synthetase alpha subunit (COG0016; EC 6.1.1.20): REIFOR_RS09860 (WP_100257392.1, 338 aa)
- PheT, Phenylalanyl-tRNA synthetase beta subunit (COG0072; EC 6.1.1.20): REIFOR_RS09855 (WP_100257391.1, 791 aa)
- ProS, Prolyl-tRNA synthetase (COG0442; EC 6.1.1.15): REIFOR_RS06275 (WP_100256744.1, 578 aa)
- SerS, Seryl-tRNA synthetase (COG0172; EC 6.1.1.11): REIFOR_RS07980 (WP_100257054.1, 431 aa)
- TrpS, Tryptophanyl-tRNA synthetase (COG0180; EC 6.1.1.2): REIFOR_RS13790 (WP_100258115.1, 336 aa)
- TyrS, Tyrosyl-tRNA synthetase (COG0162; EC 6.1.1.1): REIFOR_RS15825 (WP_100258473.1, 397 aa)
- ThrS, Threonyl-tRNA synthetase (COG0441; EC 6.1.1.3): REIFOR_RS12805 (WP_100257937.1, 643 aa)
- ValS, Valyl-tRNA synthetase (COG0525; EC 6.1.1.9): REIFOR_RS05955 (WP_100256684.1, 962 aa)
Not found in this genome: AsnS (COG0017), GRS1 (COG0423), LysS (COG1384), SepRS (COG2024)

Pathway or system: Aminoacyl-tRNA synthetases.
